Redox homeostasis > thiol-based redox regulation > thioredoxin activities > Y-type thioredoxin
Lactuca sativa, MapMan bin assignment (PLAZA 5.0)

Identifier: 10.4.3.6
Parent bin: Redox homeostasis > thiol-based redox regulation > thioredoxin activities

Genes assigned to this bin (1):
- Lsat_1_v5_gn_9_41160
